Protein homeostasis > proteolysis > cysteine-type peptidase activities > C15-class pyrrolidone-carboxylate peptidase
Beta vulgaris, MapMan bin assignment (PLAZA 5.0)

Identifier: 19.4.1.4
Parent bin: Protein homeostasis > proteolysis > cysteine-type peptidase activities

Genes assigned to this bin (1):
- EL10Ac4g09521
